Organism: Sorghum bicolor
Source: MapMan bin assignment (PLAZA 5.0)

Genes assigned to this bin (5):
LOC110434535, LOC8061512, LOC8068618, LOC8080592, LOC8083325

MapMan bin: External stimuli response > virus > virus movement > plasmodesmal protein (PDLP)
Identifier: 26.11.1.1
Parent bin: External stimuli response > virus > virus movement
